Organism: Methylobacterium durans. Proteins placed by automatic annotation (unreviewed entries).

Other members. Genes: efp (DK389_19160, A0A2U8WA89)

Pathway: polypeptide chain elongation (protein biosynthesis) in Methylobacterium durans.
